One subsystem of AGORA2 Dorea formicigenerans ERR2230157, a genome-scale metabolic model of Dorea formicigenerans ERR2230157, version 2.01: 8 reactions and 2 genes.

1. anthranilate synthase, EC 4.1.3.27
   chorismate + L-glutamine => anthranilate + L-glutamate + proton + Pyruvate  (cytosol)
   Genes: ERR2230157.contigs.RAST.CDS.1515 and unknown gene

2. anthranilate phosphoribosyltransferase, EC 2.4.2.18
   anthranilate + 5-Phospho-alpha-D-ribose 1-diphosphate => Diphosphate + N-(5-Phospho-D-ribosyl)anthranilate  (cytosol)

3. phosphoribosylanthranilate isomerase, EC 5.3.1.24
   N-(5-Phospho-D-ribosyl)anthranilate <=> 1-(2-Carboxyphenylamino)-1-deoxy-D-ribulose 5-phosphate  (cytosol)

4. indole-3-glycerol-phosphate synthase, EC 4.1.1.48
   1-(2-Carboxyphenylamino)-1-deoxy-D-ribulose 5-phosphate + proton => C-(3-Indolyl)-glycerol 3-phosphate + Carbon dioxide + Water  (cytosol)

5. tryptophan synthase (indoleglycerol phosphate), EC 4.2.1.20
   C-(3-Indolyl)-glycerol 3-phosphate + L-serine => Glyceraldehyde 3-phosphate + Water + L-tryptophan  (cytosol)
   Genes: unknown gene and ERR2230157.contigs.RAST.CDS.1516

6. (1S,2R)-1-C-(indol-3-yl)glycerol 3-phosphate, EC 4.2.1.20
   C-(3-Indolyl)-glycerol 3-phosphate <=> Glyceraldehyde 3-phosphate + Indole  (cytosol)
   Genes: ERR2230157.contigs.RAST.CDS.1516 and unknown gene

7. tryptophan synthase (indole), EC 4.2.1.122, 4.2.1.20
   Indole + L-serine => Water + L-tryptophan  (cytosol)
   Genes: unknown gene and ERR2230157.contigs.RAST.CDS.1516

8. anthranilate synthase 2, EC 4.1.3.27
   chorismate + Ammonium => anthranilate + Water + proton + Pyruvate  (cytosol)
   Genes: ERR2230157.contigs.RAST.CDS.1515 and unknown gene

Subsystem: Tryptophan metabolism